# D-Amino acid metabolism - Humibacter sp. BT305
KEGG pathway hum00470
Organism: Humibacter sp. BT305 (Prokaryotes > Bacteria > Actinomycetota > Humibacter)
The steps and any description are KEGG's general ones. This genome's genes are matched to them by orthology.
Class: Metabolism > Metabolism of other amino acids

## Reactions
  L-Alanine <=> D-Alanine (R00401, EC 5.1.1.1). Catalysed by alanine racemase: alr (DVJ78_15975), alr (DVJ78_15980).
  D-Alanine => D-Alanyl-D-alanine. ATP + 2 D-Alanine <=> ADP + Orthophosphate + D-Alanyl-D-alanine (R01150, EC 6.3.2.4). Catalysed by D-alanine-D-alanine ligase: DVJ78_08915, DVJ78_02560.
  D-Glutamine => D-Glutamate. D-Glutamine + H2O <=> D-Glutamate + Ammonia (R01579, EC 3.5.1.2). Catalysed by phosphoribosylformylglycinamidine synthase subunit PurQ / glutaminase: DVJ78_05780.
  D-Glutamate => UDP-N-acetylmuramoyl-L-alanyl-D-glutamate. ATP + UDP-N-acetylmuramoyl-L-alanine + D-Glutamate <=> ADP + Orthophosphate + UDP-N-acetylmuramoyl-L-alanyl-D-glutamate (R02783, EC 6.3.2.9). Catalysed by UDP-N-acetylmuramoylalanine--D-glutamate ligase: DVJ78_12945.
  L-Glutamate <=> D-Glutamate (R00260, EC 5.1.1.3). Catalysed by glutamate racemase: DVJ78_10225.
  LL-2,6-Diaminoheptanedioate <=> meso-2,6-Diaminoheptanedioate (R02735, EC 5.1.1.7). Catalysed by diaminopimelate epimerase: DVJ78_14060.
  meso-2,6-Diaminoheptanedioate => L-Lysine. meso-2,6-Diaminoheptanedioate <=> L-Lysine + CO2 (R00451, EC 4.1.1.20). Catalysed by diaminopimelate decarboxylase: lysA (DVJ78_10520).
